One subsystem of EMBL GEMs Clostridium tetanomorphum DSM 665, a genome-scale metabolic model of Clostridium tetanomorphum DSM 665: 89 reactions and 50 genes.
The model file names no subsystems; reactions are grouped by the subsystem or pathway that their identifiers have in BiGG, VMH, KEGG or MetaCyc, so a group may be only a fragment of its pathway.

1. Adenylate kinase, EC 2.7.4.3
   AMP + ATP <-> 2 ADP  (cytosol)
   Genes: WP_035147457.1

2. Ap4A synthetase, EC 2.7.7
   2 ATP + H+ -> P1,P4-Bis(5'-adenosyl) tetraphosphate + Diphosphate  (cytosol)
   Genes: WP_035146163.1

3. Ap4A hydrolase, EC 3.6.1.41
   P1,P4-Bis(5'-adenosyl) tetraphosphate + H2O -> 2 ADP + 2 H+  (cytosol)
   Genes: WP_035148719.1

4. ATP amine hydrolysis (spontaneous), EC 3.5.4.18
   ATP + H+ + H2O -> ITP + Ammonium  (cytosol)
   Genes: none (spontaneous)

5. Nucleoside-triphosphatase (ITP), EC 3.6.1.5
   H2O + ITP -> H+ + IDP + Phosphate  (cytosol)
   Genes: WP_035148497.1

6. Nucleoside triphosphate pyrophosphorylase (itp), EC 3.6.1.8
   H2O + ITP -> H+ + IMP + Diphosphate  (cytosol)
   Genes: WP_035145794.1 or WP_035149795.1

7. 5'-nucleotidase (IMP), EC 3.1.3.5
   H2O + IMP -> Inosine + Phosphate  (cytosol)
   Genes: WP_035149916.1

8. Purine-nucleoside phosphorylase (Inosine), EC 2.4.2.15
   Inosine + Phosphate <-> Hypoxanthine + Alpha-D-Ribose 1-phosphate  (cytosol)
   Genes: WP_035148655.1 or WP_035148656.1

9. Hypoxanthine dehydrogenase, EC 1.17.1.4
   H2O + Hypoxanthine + Nicotinamide adenine dinucleotide -> H+ + Nicotinamide adenine dinucleotide - reduced + Xanthine  (cytosol)
   Genes: WP_035148076.1 or WP_051593242.1

10. Purine-nucleoside phosphorylase (Xanthosine), EC 2.4.2.1
   Phosphate + Xanthosine <-> Alpha-D-Ribose 1-phosphate + Xanthine  (cytosol)
   Genes: WP_035148656.1

11. Purine-nucleoside phosphorylase (Adenosine), EC 2.4.2.1
   Adenosine + Phosphate <-> Adenine + Alpha-D-Ribose 1-phosphate  (cytosol)
   Genes: WP_035148655.1 or WP_035148656.1

12. Adenine deaminase, EC 3.5.4.2
   Adenine + H+ + H2O -> Hypoxanthine + Ammonium  (cytosol)
   Genes: WP_035147705.1

13. Hypoxanthine phosphoribosyltransferase (Hypoxanthine), EC 2.4.2.8
   Hypoxanthine + 5-Phospho-alpha-D-ribose 1-diphosphate -> IMP + Diphosphate  (cytosol)
   Genes: WP_035144176.1 or WP_035146194.1

14. Purine-nucleoside phosphorylase (Deoxyinosine), EC 2.4.2.4
   Deoxyinosine + Phosphate <-> 2-Deoxy-D-ribose 1-phosphate + Hypoxanthine  (cytosol)
   Genes: WP_035148656.1

15. Deoxyuridine phosphorylase, EC 2.4.2.4
   Deoxyuridine + Phosphate <-> 2-Deoxy-D-ribose 1-phosphate + Uracil  (cytosol)
   Genes: WP_035148656.1 or WP_035148696.1

16. Purine-nucleoside phosphorylase (Deoxyadenosine), EC 2.4.2.1
   Deoxyadenosine + Phosphate <-> 2-Deoxy-D-ribose 1-phosphate + Adenine  (cytosol)
   Genes: WP_035148655.1 or WP_035148656.1

17. Purine-nucleoside phosphorylase (Deoxyguanosine), EC 2.4.2.4
   Deoxyguanosine + Phosphate <-> 2-Deoxy-D-ribose 1-phosphate + Guanine  (cytosol)
   Genes: WP_035148655.1 or WP_035148656.1

18. Thymidine phosphorylase, EC 2.4.2.4
   Phosphate + Thymidine <-> 2-Deoxy-D-ribose 1-phosphate + Thymine  (cytosol)
   Genes: WP_035148696.1

19. Guanine phosphoribosyltransferase, EC 2.4.2.8
   Guanine + 5-Phospho-alpha-D-ribose 1-diphosphate -> GMP + Diphosphate  (cytosol)
   Genes: WP_035144176.1 or WP_035146194.1

20. Guanylate kinase (GMP:ATP), EC 2.7.4.8
   ATP + GMP <-> ADP + GDP  (cytosol)
   Genes: WP_035148472.1

21. 5'-nucleotidase (GMP), EC 3.1.3.5
   GMP + H2O -> Guanosine + Phosphate  (cytosol)
   Genes: WP_035149916.1 or WP_051593335.1

22. Purine-nucleoside phosphorylase (Guanosine), EC 2.4.2.15
   Guanosine + Phosphate <-> Guanine + Alpha-D-Ribose 1-phosphate  (cytosol)
   Genes: WP_035148655.1 or WP_035148656.1

23. Pyrimidine-nucleoside phosphorylase (uracil), EC 2.4.2.3
   Phosphate + Uridine <-> Alpha-D-Ribose 1-phosphate + Uracil  (cytosol)
   Genes: WP_035148696.1

24. Dihydrouracil dehydrogenase (NAD), EC 1.3.1.1
   5,6-dihydrouracil + Nicotinamide adenine dinucleotide <-> H+ + Nicotinamide adenine dinucleotide - reduced + Uracil  (cytosol)
   Genes: WP_035148201.1 and WP_035148203.1

25. Uracil phosphoribosyltransferase, EC 2.4.2.9
   5-Phospho-alpha-D-ribose 1-diphosphate + Uracil -> Diphosphate + UMP  (cytosol)
   Genes: WP_035144945.1 or WP_035145072.1

26. 5'-nucleotidase (UMP), EC 3.1.3.5
   H2O + UMP -> Phosphate + Uridine  (cytosol)
   Genes: WP_035148141.1 or WP_035149916.1 or WP_051593335.1

27. Uridine kinase  ATPUridine, EC 2.7.1.48
   ATP + Uridine -> ADP + H+ + UMP  (cytosol)
   Genes: WP_035146015.1 or WP_035150930.1

28. UMP kinase, EC 2.7.4.4
   ATP + UMP <-> ADP + UDP  (cytosol)
   Genes: WP_035148566.1

29. Uridine kinase (GTP:Uridine), EC 2.7.1.48
   GTP + Uridine -> GDP + H+ + UMP  (cytosol)
   Genes: WP_035146015.1 or WP_035150930.1

30. Adenine phosphoribosyltransferase, EC 2.4.2.8
   Adenine + 5-Phospho-alpha-D-ribose 1-diphosphate -> AMP + Diphosphate  (cytosol)
   Genes: WP_035144207.1

31. Xanthine dehydrogenase, EC 1.17.1.4
   H2O + Nicotinamide adenine dinucleotide + Xanthine -> H+ + Nicotinamide adenine dinucleotide - reduced + Urate  (cytosol)
   Genes: WP_035148076.1 or WP_051593242.1

32. Xanthine phosphoribosyltransferase, EC 2.4.2.8
   5-Phospho-alpha-D-ribose 1-diphosphate + Xanthine -> Diphosphate + Xanthosine 5'-phosphate  (cytosol)
   Genes: WP_035148793.1

33. 5'-nucleotidase (XMP), EC 3.1.3.5
   H2O + Xanthosine 5'-phosphate -> Phosphate + Xanthosine  (cytosol)
   Genes: WP_035149916.1 or WP_051593335.1

34. Cytosine deaminase, EC 3.5.4.1
   Cytosine + H+ + H2O -> Ammonium + Uracil  (cytosol)
   Genes: WP_035149970.1

35. Cytidylate kinase (CMP), EC 2.7.4.25
   ATP + CMP <-> ADP + CDP  (cytosol)
   Genes: WP_035146791.1

36. Nucleoside-diphosphate kinase (ATP:CDP), EC 2.7.4.6
   ATP + CDP <-> ADP + CTP  (cytosol)
   Genes: WP_035144216.1

37. Nucleoside-triphosphatase (CTP), EC 3.6.1.5
   CTP + H2O -> CDP + H+ + Phosphate  (cytosol)
   Genes: WP_035148497.1

38. Ribonucleoside-diphosphate reductase (CDP), EC 1.17.4.1
   CDP + Reduced thioredoxin -> DCDP + H2O + Oxidized thioredoxin  (cytosol)
   Genes: WP_035148421.1

39. Cytidylate kinase (dCMP), EC 2.7.4.25
   ATP + DCMP <-> ADP + DCDP  (cytosol)
   Genes: WP_035146791.1

40. Nucleoside-diphosphate kinase (ATP:dCDP), EC 2.7.4.6
   ATP + DCDP <-> ADP + DCTP  (cytosol)
   Genes: WP_035144216.1

41. Nucleoside triphosphate pyrophosphorylase (dctp), EC 3.6.1.65
   DCTP + H2O -> DCMP + H+ + Diphosphate  (cytosol)
   Genes: WP_035144581.1 or WP_035149795.1

42. 5'-nucleotidase (dCMP), EC 3.1.3.89
   DCMP + H2O -> Deoxycytidine + Phosphate  (cytosol)
   Genes: WP_035149916.1 or WP_051593335.1

43. Deoxycytidine deaminase, EC 3.5.4.5
   Deoxycytidine + H+ + H2O -> Deoxyuridine + Ammonium  (cytosol)
   Genes: WP_035144471.1

44. Deoxyuridine kinase (ATP:Deoxyuridine), EC 2.7.1.21
   ATP + Deoxyuridine -> ADP + DUMP + H+  (cytosol)
   Genes: WP_035145095.1

45. 5'-nucleotidase (dUMP), EC 3.1.3.89
   DUMP + H2O -> Deoxyuridine + Phosphate  (cytosol)
   Genes: WP_035148141.1 or WP_035149916.1 or WP_051593335.1

46. Thymidylate synthase, EC 2.1.1.45
   DUMP + 5,10-Methylenetetrahydrofolate -> 7,8-Dihydrofolate + DTMP  (cytosol)
   Genes: WP_035146552.1 or WP_035147398.1

47. DTMP kinase, EC 2.7.4.9
   ATP + DTMP <-> ADP + DTDP  (cytosol)
   Genes: WP_035151910.1

48. Nucleoside-diphosphate kinase (ATP:dTDP), EC 2.7.4.6
   ATP + DTDP <-> ADP + DTTP  (cytosol)
   Genes: WP_035144216.1

49. Nucleoside triphosphate pyrophosphorylase (dttp), EC 3.6.1.19
   DTTP + H2O -> DTMP + H+ + Diphosphate  (cytosol)
   Genes: WP_035149795.1

50. 5'-nucleotidase (dTMP), EC 3.1.3.89
   DTMP + H2O -> Phosphate + Thymidine  (cytosol)
   Genes: WP_035148141.1 or WP_035149916.1 or WP_051593335.1

51. Thymidine kinase (ATP:thymidine), EC 2.7.1.21
   ATP + Thymidine -> ADP + DTMP + H+  (cytosol)
   Genes: WP_035145095.1

52. Uridylate kinase (dUMP), EC 2.7.4.9
   ATP + DUMP <-> ADP + DUDP  (cytosol)
   Genes: WP_035148566.1

53. Nucleoside-diphosphate kinase (ATP:dUDP), EC 2.7.4.6
   ATP + DUDP <-> ADP + DUTP  (cytosol)
   Genes: WP_035144216.1

54. DUTP diphosphatase, EC 3.6.1.23
   DUTP + H2O -> DUMP + H+ + Diphosphate  (cytosol)
   Genes: WP_035144380.1

55. Nucleoside triphosphate pyrophosphorylase (ctp), EC 3.6.1.8
   CTP + H2O -> CMP + H+ + Diphosphate  (cytosol)
   Genes: WP_035144581.1 or WP_035149795.1

56. Ribonucleoside triphosphate reductase  CTP, EC 1.17.4.2
   CTP + Reduced thioredoxin -> DCTP + H2O + Oxidized thioredoxin  (cytosol)
   Genes: WP_035152242.1

57. Diguanylate cyclase
   2 GTP -> 2 Diphosphate + Cyclic diguanosine monophosphate  (cytosol)
   Genes: WP_035144508.1 or WP_035145678.1 or WP_035146358.1 or WP_035148331.1 or WP_035151353.1 or WP_051593278.1 or WP_051593319.1 or WP_051593324.1 or WP_051593392.1

58. GTP amine hydrolysis (spontaneous)
   GTP + H+ + H2O -> Ammonium + XTP  (cytosol)
   Genes: none (spontaneous)

59. Nucleoside triphosphate pyrophosphorylase (xtp), EC 3.6.1.66
   H2O + XTP -> H+ + Diphosphate + Xanthosine 5'-phosphate  (cytosol)
   Genes: WP_035145794.1

60. Linear diguanylate phosphodiesterase
   H2O + 5-Phosphoguanylyl(3->5)guanosine -> 2 GMP + H+  (cytosol)

61. Nucleoside-diphosphate kinase (ATP:GDP), EC 2.7.4.6
   ATP + GDP <-> ADP + GTP  (cytosol)
   Genes: WP_035144216.1

62. Nucleoside-diphosphate kinase (ATP:UDP), EC 2.7.4.6
   ATP + UDP <-> ADP + UTP  (cytosol)
   Genes: WP_035144216.1

63. Nucleoside triphosphate pyrophosphorylase (utp), EC 3.6.1.8
   H2O + UTP -> H+ + Diphosphate + UMP  (cytosol)
   Genes: WP_035149795.1

64. Ribonucleoside triphosphate reductase  UTP, EC 1.17.4.2
   Reduced thioredoxin + UTP -> DUTP + H2O + Oxidized thioredoxin  (cytosol)
   Genes: WP_035152242.1

65. Nicotinate-nucleotide adenylyltransferase, EC 2.7.7.18
   ATP + H+ + Nicotinate D-ribonucleotide <-> Deamino-NAD+ + Diphosphate  (cytosol)
   Genes: WP_035144367.1

66. 5'-nucleotidase (CMP), EC 3.1.3.91
   CMP + H2O -> Cytidine + Phosphate  (cytosol)
   Genes: WP_035149916.1 or WP_051593335.1

67. Cytidine deaminase, EC 3.5.4.5
   Cytidine + H+ + H2O -> Ammonium + Uridine  (cytosol)
   Genes: WP_035144471.1

68. ATP:cytidine 5'-phosphotransferase, EC 2.7.1.48
   ATP + Cytidine -> ADP + CMP + H+  (cytosol)
   Genes: WP_035146015.1

69. Cytidine kinase (GTP), EC 2.7.1.48
   Cytidine + GTP -> CMP + GDP + H+  (cytosol)
   Genes: WP_035146015.1 or WP_035150930.1

70. 5'-nucleotidase (AMP), EC 3.1.3.5
   AMP + H2O -> Adenosine + Phosphate  (cytosol)
   Genes: WP_035149916.1 or WP_051593335.1

71. Nucleoside-triphosphatase (GTP), EC 3.6.5.6
   GTP + H2O -> GDP + H+ + Phosphate  (cytosol)
   Genes: WP_035148497.1

72. Nucleoside triphosphate pyrophosphorylase (gtp), EC 3.6.1.8
   GTP + H2O -> GMP + H+ + Diphosphate  (cytosol)
   Genes: WP_035149795.1

73. Nucleoside triphosphate pyrophosphorylase (atp), EC 3.6.1.8
   ATP + H2O -> AMP + H+ + Diphosphate  (cytosol)
   Genes: WP_035149795.1

74. Ribonucleoside-diphosphate reductase (ADP), EC 1.17.4.1
   ADP + Reduced thioredoxin -> DADP + H2O + Oxidized thioredoxin  (cytosol)
   Genes: WP_035148421.1

75. Deoxyadenylate kinase, EC 2.7.4.3
   ATP + DAMP <-> ADP + DADP  (cytosol)
   Genes: WP_035146326.1 or WP_035147457.1

76. Nucleoside-diphosphate kinase (ATP:dADP), EC 2.7.4.6
   ATP + DADP <-> ADP + DATP  (cytosol)
   Genes: WP_035144216.1

77. DATP amine hydrolysis (spontaneous)
   DATP + H+ + H2O -> DITP + Ammonium  (cytosol)
   Genes: none (spontaneous)

78. Nucleoside triphosphate pyrophosphorylase (ditp), EC 3.6.1.66
   DITP + H2O -> DIMP + H+ + Diphosphate  (cytosol)
   Genes: WP_035145794.1 or WP_035149795.1

79. 5'-nucleotidase (dIMP)
   DIMP + H2O -> Deoxyinosine + Phosphate  (cytosol)

80. Nucleoside triphosphate pyrophosphorylase (datp), EC 3.6.1.19
   DATP + H2O -> DAMP + H+ + Diphosphate  (cytosol)
   Genes: WP_035149795.1

81. 5'-nucleotidase (dAMP), EC 3.1.3.89
   DAMP + H2O -> Deoxyadenosine + Phosphate  (cytosol)
   Genes: WP_035149916.1 or WP_051593335.1

82. Ribonucleoside-diphosphate reductase (GDP), EC 1.17.4.1
   GDP + Reduced thioredoxin -> DGDP + H2O + Oxidized thioredoxin  (cytosol)
   Genes: WP_035148421.1

83. Deoxyguanylate kinase (dGMP:ATP), EC 2.7.4.8
   ATP + DGMP <-> ADP + DGDP  (cytosol)
   Genes: WP_035148472.1

84. Nucleoside-diphosphate kinase (ATP:dGDP), EC 2.7.4.6
   ATP + DGDP <-> ADP + DGTP  (cytosol)
   Genes: WP_035144216.1

85. Nucleoside triphosphate pyrophosphorylase (dgtp), EC 3.6.1.19
   DGTP + H2O -> DGMP + H+ + Diphosphate  (cytosol)
   Genes: WP_035149795.1

86. 5'-nucleotidase (dGMP), EC 3.1.3.89
   DGMP + H2O -> Deoxyguanosine + Phosphate  (cytosol)
   Genes: WP_035149916.1 or WP_051593335.1

87. Ribonucleoside-diphosphate reductase (UDP), EC 1.17.4.1
   Reduced thioredoxin + UDP -> DUDP + H2O + Oxidized thioredoxin  (cytosol)
   Genes: WP_035148421.1

88. Ribonucleoside triphosphate reductase  ATP, EC 1.17.4.2
   ATP + Reduced thioredoxin -> DATP + H2O + Oxidized thioredoxin  (cytosol)
   Genes: WP_035152242.1

89. Ribonucleoside triphosphate reductase  GTP, EC 1.17.4.2
   GTP + Reduced thioredoxin -> DGTP + H2O + Oxidized thioredoxin  (cytosol)
   Genes: WP_035152242.1

Genes: WP_035147705.1, WP_035147457.1, WP_035144207.1, WP_035148719.1, WP_035146163.1, WP_035149970.1, WP_035144471.1, WP_035146015.1, WP_035150930.1, WP_035146791.1, WP_035146326.1, WP_035148472.1, WP_035144508.1, WP_035145678.1, WP_035146358.1, WP_035148331.1, WP_035151353.1, WP_051593278.1, WP_051593319.1, WP_051593324.1, WP_051593392.1, WP_035151910.1, WP_035148201.1, WP_035148203.1, WP_035145095.1, WP_035148656.1, WP_035148696.1, WP_035144380.1, WP_035144176.1, WP_035146194.1, WP_035148076.1, WP_051593242.1, WP_035144216.1, WP_035144367.1, WP_035148141.1, WP_035149916.1, WP_051593335.1, WP_035148497.1, WP_035149795.1, WP_035145794.1, WP_035144581.1, WP_035148655.1, WP_035148421.1, WP_035152242.1, WP_035146552.1, WP_035147398.1, WP_035148566.1, WP_035144945.1, WP_035145072.1, WP_035148793.1

Subsystem: Nucleotide Salvage Pathway